Glycolysis / Gluconeogenesis in Prochlorococcus marinus str MIT 9211 MIT9211
Subsystem of EMBL GEMs Prochlorococcus marinus str MIT 9211 MIT9211, a genome-scale metabolic model of Prochlorococcus marinus str MIT 9211 MIT9211. It holds 21 reactions and 21 genes.
The model file names no subsystems; reactions are grouped by the subsystem or pathway that their identifiers have in BiGG, VMH, KEGG or MetaCyc, so a group may be only a fragment of its pathway.

1. Enolase, EC 4.2.1.11
   D-Glycerate 2-phosphate <=> H2O + Phosphoenolpyruvate  (cytosol)
   Genes: WP_012194783.1

2. Pyruvate kinase, EC 2.7.1.40
   ADP + H+ + Phosphoenolpyruvate => ATP + Pyruvate  (cytosol)
   Genes: WP_012195400.1

3. Pyruvate dehydrogenase, EC 2.3.1.12
   Coenzyme A + Nicotinamide adenine dinucleotide + Pyruvate => Acetyl-CoA + CO2 + Nicotinamide adenine dinucleotide - reduced  (cytosol)
   Genes: WP_012194957.1 and WP_012195268.1 and WP_012195897.1

4. Pyruvate-ferredoxin oxidoreductase, EC 1.2.7.1, 1.2.7.11
   Coenzyme A + Pyruvate + 2 Oxidized ferredoxin => Acetyl-CoA + CO2 + H+ + 2 Reduced ferredoxin  (cytosol)

5. Fructose-bisphosphate aldolase, EC 4.1.2.13
   D-Fructose 1,6-bisphosphate <=> Dihydroxyacetone phosphate + Glyceraldehyde 3-phosphate  (cytosol)
   Genes: WP_012195532.1

6. Triose-phosphate isomerase, EC 5.3.1.1
   Dihydroxyacetone phosphate <=> Glyceraldehyde 3-phosphate  (cytosol)
   Genes: WP_012195490.1

7. Glyceraldehyde-3-phosphate dehydrogenase, EC 1.2.1.59
   Glyceraldehyde 3-phosphate + Nicotinamide adenine dinucleotide + Phosphate <=> 3-Phospho-D-glyceroyl phosphate + H+ + Nicotinamide adenine dinucleotide - reduced  (cytosol)
   Genes: WP_012195838.1

8. Glyceraldehyde-3-phosphate dehydrogenase (NAD(P)+) (phosphorylating), EC 1.2.1.59
   3-Phospho-D-glyceroyl phosphate + H+ + Nicotinamide adenine dinucleotide phosphate - reduced => Glyceraldehyde 3-phosphate + Nicotinamide adenine dinucleotide phosphate + Phosphate  (cytosol)
   Genes: WP_012194579.1

9. Phosphoglycerate kinase, EC 2.7.2.3
   3-Phospho-D-glycerate + ATP <=> 3-Phospho-D-glyceroyl phosphate + ADP  (cytosol)
   Genes: WP_012194769.1

10. Fructose-bisphosphatase, EC 3.1.3.11
   D-Fructose 1,6-bisphosphate + H2O => D-Fructose 6-phosphate + Phosphate  (cytosol)
   Genes: WP_012194665.1 or WP_012195547.1

11. Glucose 6 phosphate isomerase, EC 5.3.1.9
   Beta D glucose 6 phosphate <=> D-Fructose 6-phosphate  (cytosol)
   Genes: WP_012195427.1

12. Glucose-6-phosphate isomerase, EC 5.3.1.9
   D-Glucose 6-phosphate <=> D-Fructose 6-phosphate  (cytosol)
   Genes: WP_012195427.1

13. Glucose-1-phosphatase, EC 3.1.3.10
   D-Glucose 1-phosphate + H2O => D-Glucose + Phosphate  (periplasm)
   Genes: WP_012195545.1

14. Glycine-cleavage complex, EC 1.8.1.4
   Nicotinamide adenine dinucleotide + Dihydrolipolprotein => H+ + Nicotinamide adenine dinucleotide - reduced + Lipoylprotein  (cytosol)

15. Hexokinase (D-glucose:ATP), EC 2.7.1.2
   ATP + D-Glucose => ADP + D-Glucose 6-phosphate + H+  (cytosol)
   Genes: WP_012195606.1

16. Phosphoglycerate mutase, EC 5.4.2.12
   D-Glycerate 2-phosphate <=> 3-Phospho-D-glycerate  (cytosol)
   Genes: WP_012194718.1 or WP_012195071.1 or WP_012196104.1

17. 1,4-alpha-glucan branching enzyme (glycogen -> bglycogen), EC 2.4.1.18
   Glycogen => Branching glycogen  (cytosol)
   Genes: WP_012195620.1

18. Glycogen phosphorylase, EC 2.4.1.1
   Branching glycogen + Phosphate => D-Glucose 1-phosphate  (cytosol)
   Genes: WP_012196275.1

19. Glucose-1-phosphate adenylyltransferase, EC 2.7.7.27
   ATP + D-Glucose 1-phosphate + H+ => ADPglucose + Diphosphate  (cytosol)
   Genes: WP_012195545.1

20. Glycogen synthase (ADPGlc), EC 2.4.1.21
   ADPglucose => ADP + Glycogen + H+  (cytosol)
   Genes: WP_012195593.1

21. Glycogen phosphorylase
   Glycogen + Phosphate => D-Glucose 1-phosphate  (cytosol)
   Genes: WP_012195620.1 or WP_012196275.1

Genes: WP_012194783.1, WP_012195532.1, WP_012194665.1, WP_012195547.1, WP_012195545.1, WP_012195427.1, WP_012195838.1, WP_012194579.1, WP_012195620.1, WP_012196275.1, WP_012195593.1, WP_012195606.1, WP_012194957.1, WP_012195268.1, WP_012195897.1, WP_012194769.1, WP_012194718.1, WP_012195071.1, WP_012196104.1, WP_012195400.1, WP_012195490.1